Ectoine biosynthesis in Sphingobium chungbukense

Class: Amine and polyamine biosynthesis. Proteins placed by automatic annotation (unreviewed entries).

Sub-pathway: L-ectoine from L-aspartate 4-semialdehyde
Step 1 of 3: diaminobutyrate--2-oxoglutarate transaminase (EC 2.6.1.76). Genes: YP76_25115 (A0A0M3AHG5)
  L-2,4-diaminobutanoate + 2-oxoglutarate = L-aspartate 4-semialdehyde + L-glutamate [RHEA:11160]
Step 2 of 3: diaminobutyrate acetyltransferase (EC 2.3.1.178). Genes: ectA (YP76_25120, A0A0M3AHT5)
  L-2,4-diaminobutanoate + acetyl-CoA = (2S)-4-acetamido-2-aminobutanoate + CoA + H(+) [RHEA:16901]
Step 3 of 3: ectoine synthase (EC 4.2.1.108). Genes: ectC (YP76_25110, A0A0M3AKQ3)
  (2S)-4-acetamido-2-aminobutanoate = L-ectoine + H2O [RHEA:17281]
